One subsystem of EMBL GEMs Bacillus shacheensis HNA 14, a genome-scale metabolic model of Bacillus shacheensis HNA 14: 12 reactions and 16 genes.
The model file names no subsystems; reactions are grouped by the subsystem or pathway that their identifiers have in BiGG, VMH, KEGG or MetaCyc, so a group may be only a fragment of its pathway.

1. 2-dehydro-3-deoxy-phosphogluconate aldolase, EC 4.1.2.55
   2-Dehydro-3-deoxy-D-gluconate 6-phosphate → Glyceraldehyde 3-phosphate + Pyruvate  (cytosol)
   Genes: WP_059105501.1

2. Transaldolase, EC 2.2.1.2
   Glyceraldehyde 3-phosphate + Sedoheptulose 7-phosphate ⇌ D-Erythrose 4-phosphate + D-Fructose 6-phosphate  (cytosol)
   Genes: WP_059102986.1 or WP_059104248.1

3. Sedoheptulose 1,7-bisphosphate D-glyceraldehyde-3-phosphate-lyase, EC 4.1.2.13
   Sedoheptulose 1,7-bisphosphate ⇌ Dihydroxyacetone phosphate + D-Erythrose 4-phosphate  (cytosol)

4. Transketolase, EC 2.2.1.1
   D-Erythrose 4-phosphate + D-Xylulose 5-phosphate ⇌ D-Fructose 6-phosphate + Glyceraldehyde 3-phosphate  (cytosol)
   Genes: WP_059103445.1 or (WP_059105771.1 and WP_059105772.1)

5. Transketolase, EC 2.2.1.1
   Alpha-D-Ribose 5-phosphate + D-Xylulose 5-phosphate ⇌ Glyceraldehyde 3-phosphate + Sedoheptulose 7-phosphate  (cytosol)
   Genes: WP_059103445.1 or (WP_059105771.1 and WP_059105772.1)

6. Glucose 6-phosphate dehydrogenase, EC 1.1.1.49
   D-Glucose 6-phosphate + NADP+ ⇌ 6-phospho-D-glucono-1,5-lactone + H+ + NADPH  (cytosol)
   Genes: WP_059105889.1

7. 6-phosphogluconolactonase, EC 3.1.1.31
   6-phospho-D-glucono-1,5-lactone + H2O → 6-Phospho-D-gluconate + H+  (cytosol)
   Genes: WP_059105604.1

8. Phosphogluconate dehydrogenase, EC 1.1.1.44
   6-Phospho-D-gluconate + NADP+ → CO2 + NADPH + D-Ribulose 5-phosphate  (cytosol)
   Genes: WP_059105888.1

9. Ribulose 5-phosphate 3-epimerase, EC 5.1.3.1
   D-Ribulose 5-phosphate ⇌ D-Xylulose 5-phosphate  (cytosol)
   Genes: WP_059104373.1 or WP_059104663.1

10. Ribose-5-phosphate isomerase, EC 5.3.1.6
   Alpha-D-Ribose 5-phosphate ⇌ D-Ribulose 5-phosphate  (cytosol)
   Genes: WP_059103022.1 or WP_059104142.1 or WP_059104374.1

11. Glucose 6 phosphate isomerase, EC 5.3.1.9
   D-Glucose 6-phosphate ⇌ Beta D glucose 6 phosphate  (cytosol)
   Genes: WP_059103681.1

12. Sedoheptulose-bisphosphatase, EC 3.1.3.37
   H2O + Sedoheptulose 1,7-bisphosphate → Phosphate + Sedoheptulose 7-phosphate  (cytosol)
   Genes: WP_059104158.1

Subsystem: Pentose phosphate pathway